Organism: Oryza sativa Kitaake
Source: MapMan bin assignment (PLAZA 5.0)

Genes assigned to this bin (1):
- OsKitaake03g337000

MapMan bin: Protein homeostasis > ubiquitin-proteasome system > membrane-associated protein degradation > ER-associated protein degradation (ERAD) > HRD1 E3 ubiquitin ligase complex > associated plant-specific component PAWH
Identifier: 19.2.4.2.1.6
Parent bin: Protein homeostasis > ubiquitin-proteasome system > membrane-associated protein degradation > ER-associated protein degradation (ERAD) > HRD1 E3 ubiquitin ligase complex
